EMBL GEMs Ornithinibacillus halophilus IBRC M 10683: Glycerophospholipid metabolism
Organism: Ornithinibacillus halophilus IBRC M 10683
80 reactions and 13 genes.
The model file names no subsystems; reactions are grouped by the subsystem or pathway that their identifiers have in BiGG, VMH, KEGG or MetaCyc, so a group may be only a fragment of its pathway.

reaction | equation | compartment | EC | gene rule | PMID
2AGPEAT140: 2-acyl-glycerophospho-ethanolamine acyltransferase (n-C14:0) | 2-Acyl-sn-glycero-3-phosphoethanolamine (n-C14:0) + ATP + Tetradecanoate (n-C14:0) -> AMP + Phosphatidylethanolamine (ditetradecanoyl, n-C14:0) + Diphosphate | cytosol | - | - | -
2AGPEAT141: 2-acyl-glycerophospho-ethanolamine acyltransferase (n-C14:1) | 2-Acyl-sn-glycero-3-phosphoethanolamine (n-C14:1) + ATP + Tetradecenoate (n-C14:1) -> AMP + Phosphatidylethanolamine (ditetradec-7-enoyl, n-C14:1) + Diphosphate | cytosol | - | - | -
2AGPEAT161: 2-acyl-glycerophospho-ethanolamine acyltransferase (n-C16:1) | 2-Acyl-sn-glycero-3-phosphoethanolamine (n-C16:1) + ATP + Hexadecenoate (n-C16:1) -> AMP + Phosphatidylethanolamine (dihexadec-9enoyl, n-C16:1) + Diphosphate | cytosol | - | - | -
2AGPGAT140: 2-acyl-glycerophospho-glycerol acyltransferase (n-C14:0) | 2-Acyl-sn-glycero-3-phosphoglycerol (n-C14:0) + ATP + Tetradecanoate (n-C14:0) -> AMP + Phosphatidylglycerol (ditetradecanoyl, n-C14:0) + Diphosphate | cytosol | - | - | -
2AGPGAT161: 2-acyl-glycerophospho-glycerol acyltransferase (n-C16:1) | 2-Acyl-sn-glycero-3-phosphoglycerol (n-C16:1) + ATP + Hexadecenoate (n-C16:1) -> AMP + Phosphatidylglycerol (dihexadec-9-enoyl, n-C16:1) + Diphosphate | cytosol | - | - | -
DAGK120: Diacylglycerol kinase (n-C12:0) | 1,2-Diacyl-sn-glycerol (didodecanoyl, n-C12:0) + ATP -> ADP + H+ + 1,2-didodecanoyl-sn-glycerol 3-phosphate | cytosol | - | - | -
DASYN120: CDP-diacylglycerol synthetase (n-C12:0) | CTP + H+ + 1,2-didodecanoyl-sn-glycerol 3-phosphate -> CDP-1,2-didodecanoylglycerol + Diphosphate | cytosol | 2.7.7.41 | WP_072888363.1 | -
PGSA120: Phosphatidylglycerol synthase (n-C12:0) | CDP-1,2-didodecanoylglycerol + Glycerol 3-phosphate -> CMP + H+ + Phosphatidylglycerophosphate (didodecanoyl, n-C12:0) | cytosol | 2.7.8.5 | WP_072891360.1 | -
DAGK140: Diacylglycerol kinase (n-C14:0) | 1,2-Diacyl-sn-glycerol (ditetradecanoyl, n-C14:0) + ATP -> ADP + H+ + 1,2-ditetradecanoyl-sn-glycerol 3-phosphate | cytosol | - | - | -
DASYN140: CDP-diacylglycerol synthetase (n-C14:0) | CTP + H+ + 1,2-ditetradecanoyl-sn-glycerol 3-phosphate -> CDP-1,2-ditetradecanoylglycerol + Diphosphate | cytosol | 2.7.7.41 | WP_072888363.1 | -
PGSA140: Phosphatidylglycerol synthase (n-C14:0) | CDP-1,2-ditetradecanoylglycerol + Glycerol 3-phosphate -> CMP + H+ + Phosphatidylglycerophosphate (ditetradecanoyl, n-C14:0) | cytosol | - | WP_072891360.1 | -
DAGK181: Diacylglycerol kinase (n-C18:1) | 1,2-Diacyl-sn-glycerol (dioctadec-11-enoyl, n-C18:1) + ATP -> ADP + H+ + 1,2-dioctadec-11-enoyl-sn-glycerol 3-phosphate | cytosol | - | - | -
DASYN181: CDP-diacylglycerol synthetase (n-C18:1) | CTP + H+ + 1,2-dioctadec-11-enoyl-sn-glycerol 3-phosphate -> CDP-1,2-dioctadec-11-enoylglycerol + Diphosphate | cytosol | 2.7.7.41 | WP_072888363.1 | -
PGSA181: Phosphatidylglycerol synthase (n-C18:1) | CDP-1,2-dioctadec-11-enoylglycerol + Glycerol 3-phosphate -> CMP + H+ + Phosphatidylglycerophosphate (dioctadec-11-enoyl, n-C18:1) | cytosol | 2.7.8.5 | WP_072891360.1 | -
LPLIPAL2A180: Lysophospholipase L2 (2-acylglycerophosphotidate, n-C18:0) | 2-octadecanoyl-sn-glycerol 3-phosphate + H2O -> Glycerol 3-phosphate + 2 H+ + Octadecanoate (n-C18:0) | cytosol | 3.1.1.5 | - | -
G3PAT120: Glycerol-3-phosphate acyltransferase (C12:0) | Dodecanoyl-ACP (n-C12:0ACP) + Glycerol 3-phosphate -> 1-dodecanoyl-sn-glycerol 3-phosphate + Acyl carrier protein | cytosol | 2.3.1.15 | WP_072886884.1 | -
AGPAT120: 1-tetradecanoyl-sn-glycerol 3-phosphate O-acyltransferase (n-C12:0) | 1-dodecanoyl-sn-glycerol 3-phosphate + Dodecanoyl-ACP (n-C12:0ACP) -> Acyl carrier protein + 1,2-didodecanoyl-sn-glycerol 3-phosphate | cytosol | 2.3.1.51 | WP_072888648.1 | -
G3PAT140: Glycerol-3-phosphate acyltransferase (C14:0) | Glycerol 3-phosphate + Myristoyl-ACP (n-C14:0ACP) -> 1-tetradecanoyl-sn-glycerol 3-phosphate + Acyl carrier protein | cytosol | 2.3.1.15 | WP_072886884.1 | -
AGPAT140: 1-tetradecanoyl-sn-glycerol 3-phosphate O-acyltransferase (n-C14:0) | 1-tetradecanoyl-sn-glycerol 3-phosphate + Myristoyl-ACP (n-C14:0ACP) -> Acyl carrier protein + 1,2-ditetradecanoyl-sn-glycerol 3-phosphate | cytosol | 2.3.1.51 | WP_072888648.1 | -
G3PAT160: Glycerol-3-phosphate acyltransferase (C16:0) | Glycerol 3-phosphate + Palmitoyl-ACP (n-C16:0ACP) -> 1-hexadecanoyl-sn-glycerol 3-phosphate + Acyl carrier protein | cytosol | 2.3.1.15 | WP_072886884.1 or WP_072887154.1 | -
AGPAT160: 1-hexadecanoyl-sn-glycerol 3-phosphate O-acyltransferase (n-C16:0) | 1-hexadecanoyl-sn-glycerol 3-phosphate + Palmitoyl-ACP (n-C16:0ACP) -> Acyl carrier protein + 1,2-dihexadecanoyl-sn-glycerol 3-phosphate | cytosol | 2.3.1.51 | WP_072888648.1 or WP_072890700.1 | -
DASYN160: CDP-diacylglycerol synthetase (n-C16:0) | CTP + H+ + 1,2-dihexadecanoyl-sn-glycerol 3-phosphate -> CDP-1,2-dihexadecanoylglycerol + Diphosphate | cytosol | 2.7.7.41 | WP_072888363.1 | -
PGSA160: Phosphatidylglycerol synthase (n-C16:0) | CDP-1,2-dihexadecanoylglycerol + Glycerol 3-phosphate -> CMP + H+ + Phosphatidylglycerophosphate (dihexadecanoyl, n-C16:0) | cytosol | 2.7.8.5 | WP_072891360.1 | -
PSSA160: Phosphatidylserine syntase (n-C16:0) | CDP-1,2-dihexadecanoylglycerol + L-Serine -> CMP + H+ + Phosphatidylserine (dihexadecanoyl, n-C16:0) | cytosol | 2.7.8.8 | - | -
PSD160: Phosphatidylserine decarboxylase (n-C16:0) | H+ + Phosphatidylserine (dihexadecanoyl, n-C16:0) -> CO2 + Phosphatidylethanolamine (dihexadecanoyl, n-C16:0) | cytosol | 4.1.1.65 | - | -
G3PAT161: Glycerol-3-phosphate acyltransferase (C16:1) | Glycerol 3-phosphate + Cis-hexadec-9-enoyl-[acyl-carrier protein] (n-C16:1) -> 1-hexadec-9-enoyl-sn-glycerol 3-phosphate + Acyl carrier protein | cytosol | 2.3.1.15 | WP_072886884.1 or WP_072887154.1 | -
AGPAT161: 1-hexadec-7-enoyl-sn-glycerol 3-phosphate O-acyltransferase (n-C16:1) | 1-hexadec-9-enoyl-sn-glycerol 3-phosphate + Cis-hexadec-9-enoyl-[acyl-carrier protein] (n-C16:1) -> Acyl carrier protein + 1,2-dihexadec-9-enoyl-sn-glycerol 3-phosphate | cytosol | 2.3.1.51 | WP_072888648.1 | -
DASYN161: CDP-diacylglycerol synthetase (n-C16:1) | CTP + H+ + 1,2-dihexadec-9-enoyl-sn-glycerol 3-phosphate -> CDP-1,2-dihexadec-9-enoylglycerol + Diphosphate | cytosol | 2.7.7.41 | WP_072888363.1 | -
PGSA161: Phosphatidylglycerol synthase (n-C16:1) | CDP-1,2-dihexadec-9-enoylglycerol + Glycerol 3-phosphate -> CMP + H+ + Phosphatidylglycerophosphate (dihexadec-9-enoyl, n-C16:1) | cytosol | 2.7.8.5 | WP_072891360.1 | -
G3PAT180: Glycerol-3-phosphate acyltransferase (C18:0) | Glycerol 3-phosphate + Octadecanoyl-ACP (n-C18:0ACP) -> 1-octadecanoyl-sn-glycerol 3-phosphate + Acyl carrier protein | cytosol | 2.3.1.15 | WP_072886884.1 or WP_072887154.1 | -
AGPAT180: 1-octadecanoyl-sn-glycerol 3-phosphate O-acyltransferase (n-C18:0) | 1-octadecanoyl-sn-glycerol 3-phosphate + Octadecanoyl-ACP (n-C18:0ACP) -> Acyl carrier protein + 1,2-dioctadecanoyl-sn-glycerol 3-phosphate | cytosol | 2.3.1.51 | WP_072888648.1 | -
DASYN180: CDP-diacylglycerol synthetase (n-C18:0) | CTP + H+ + 1,2-dioctadecanoyl-sn-glycerol 3-phosphate -> CDP-1,2-dioctadecanoylglycerol + Diphosphate | cytosol | 2.7.7.41 | WP_072888363.1 | -
PGSA180: Phosphatidylglycerol synthase (n-C18:0) | CDP-1,2-dioctadecanoylglycerol + Glycerol 3-phosphate -> CMP + H+ + Phosphatidylglycerophosphate (dioctadecanoyl, n-C18:0) | cytosol | 2.7.8.5 | WP_072891360.1 | -
G3PAT181: Glycerol-3-phosphate acyltransferase (C18:1) | Glycerol 3-phosphate + Cis-octadec-11-enoyl-[acyl-carrier protein] (n-C18:1) -> 1-octadec-11-enoyl-sn-glycerol 3-phosphate + Acyl carrier protein | cytosol | 2.3.1.15 | WP_072886884.1 or WP_072887154.1 | -
AGPAT181: 1-octadec-7-enoyl-sn-glycerol 3-phosphate O-acyltransferase (n-C18:1) | 1-octadec-11-enoyl-sn-glycerol 3-phosphate + Cis-octadec-11-enoyl-[acyl-carrier protein] (n-C18:1) -> Acyl carrier protein + 1,2-dioctadec-11-enoyl-sn-glycerol 3-phosphate | cytosol | 2.3.1.51 | WP_072888648.1 | -
G3PD1: Glycerol-3-phosphate dehydrogenase (NAD) | Glycerol 3-phosphate + Nicotinamide adenine dinucleotide <-> Dihydroxyacetone phosphate + H+ + Nicotinamide adenine dinucleotide - reduced | cytosol | 1.1.1.94 | WP_072887359.1 | -
G3PD4: Glycerol 3 phosphate dehydrogenase  menaquinone 7 | Glycerol 3-phosphate + Menaquinone 7 -> Dihydroxyacetone phosphate + Menaquinol 7 | cytosol | - | WP_072888838.1 | -
2AGPEAT180: 2-acyl-glycerophospho-ethanolamine acyltransferase (n-C18:0) | 2-Acyl-sn-glycero-3-phosphoethanolamine (n-C18:0) + ATP + Octadecanoate (n-C18:0) -> AMP + Phosphatidylethanolamine (dioctadecanoyl, n-C18:0) + Diphosphate | cytosol | 2.3.1.40 | - | -
2AGPGAT180: 2-acyl-glycerophospho-glycerol acyltransferase (n-C18:0) | 2-Acyl-sn-glycero-3-phosphoglycerol (n-C18:0) + ATP + Octadecanoate (n-C18:0) -> AMP + Phosphatidylglycerol (dioctadecanoyl, n-C18:0) + Diphosphate | cytosol | - | - | -
LPLIPAL2E160: Lysophospholipase L2 (2-acylglycerophosphoethanolamine, n-C16:0) | 2-Acyl-sn-glycero-3-phosphoethanolamine (n-C16:0) + H2O -> Sn-Glycero-3-phosphoethanolamine + H+ + Hexadecanoate (n-C16:0) | cytosol | 3.1.1.5 | WP_072888712.1 | -
GPDDA2: Glycerophosphodiester phosphodiesterase (Glycerophosphoethanolamine) | Sn-Glycero-3-phosphoethanolamine + H2O -> Ethanolamine + Glycerol 3-phosphate + H+ | cytosol | 3.1.4.46 | WP_072887480.1 or WP_072890239.1 or WP_072890344.1 or WP_072892153.1 | -
2AGPGAT160: 2-acyl-glycerophospho-glycerol acyltransferase (n-C16:0) | 2-Acyl-sn-glycero-3-phosphoglycerol (n-C16:0) + ATP + Hexadecanoate (n-C16:0) -> AMP + Phosphatidylglycerol (dihexadecanoyl, n-C16:0) + Diphosphate | cytosol | - | - | -
LPLIPAL2G120: Lysophospholipase L2 (2-acylglycerophosphoglycerol, n-C12:0) | 2-Acyl-sn-glycero-3-phosphoglycerol (n-C12:0) + H2O -> Dodecanoate (n-C12:0) + Glycerophosphoglycerol + H+ | cytosol | - | - | -
2AGPEAT120: 2-acyl-glycerophospho-ethanolamine acyltransferase (n-C12:0) | 2-Acyl-sn-glycero-3-phosphoethanolamine (n-C12:0) + ATP + Dodecanoate (n-C12:0) -> AMP + Phosphatidylethanolamine (didodecanoyl, n-C12:0) + Diphosphate | cytosol | - | - | -
2AGPGAT120: 2-acyl-glycerophospho-glycerol acyltransferase (n-C12:0) | 2-Acyl-sn-glycero-3-phosphoglycerol (n-C12:0) + ATP + Dodecanoate (n-C12:0) -> AMP + Phosphatidylglycerol (didodecanoyl, n-C12:0) + Diphosphate | cytosol | - | - | -
GPDDA4: Glycerophosphodiester phosphodiesterase (Glycerophosphoglycerol) | Glycerophosphoglycerol + H2O -> Glycerol + Glycerol 3-phosphate + H+ | cytosol | 3.1.4.46 | WP_072887480.1 or WP_072890239.1 or WP_072890344.1 or WP_072892153.1 | -
LPLIPAL2G180: Lysophospholipase L2 (2-acylglycerophosphoglycerol, n-C18:0) | 2-Acyl-sn-glycero-3-phosphoglycerol (n-C18:0) + H2O -> Glycerophosphoglycerol + H+ + Octadecanoate (n-C18:0) | cytosol | - | - | -
LPLIPAL2G181: Lysophospholipase L2 (2-acylglycerophosphoglycerol, n-C18:1) | 2-Acyl-sn-glycero-3-phosphoglycerol (n-C18:1) + H2O -> Glycerophosphoglycerol + H+ + Octadecenoate (n-C18:1) | cytosol | - | - | -
2AGPEAT181: 2-acyl-glycerophospho-ethanolamine acyltransferase (n-C18:1) | 2-Acyl-sn-glycero-3-phosphoethanolamine (n-C18:1) + ATP + Octadecenoate (n-C18:1) -> AMP + Phosphatidylethanolamine (dioctadec-11-enoyl, n-C18:1) + Diphosphate | cytosol | - | - | -
2AGPGAT181: 2-acyl-glycerophospho-glycerol acyltransferase (n-C18:1) | 2-Acyl-sn-glycero-3-phosphoglycerol (n-C18:1) + ATP + Octadecenoate (n-C18:1) -> AMP + Phosphatidylglycerol (dioctadec-11-enoyl, n-C18:1) + Diphosphate | cytosol | - | - | -
PAPA120pp: Phosphatidate phosphatase (periplasmic, n-C12:0) | H2O + 1,2-didodecanoyl-sn-glycerol 3-phosphate -> 1,2-Diacyl-sn-glycerol (didodecanoyl, n-C12:0) + Phosphate | periplasm | - | - | -
PAPA140pp: Phosphatidate phosphatase (periplasmic, n-C14:0) | H2O + 1,2-ditetradecanoyl-sn-glycerol 3-phosphate -> 1,2-Diacyl-sn-glycerol (ditetradecanoyl, n-C14:0) + Phosphate | periplasm | - | - | -
PAPA181pp: Phosphatidate phosphatase (periplasmic, n-C18:1) | H2O + 1,2-dioctadec-11-enoyl-sn-glycerol 3-phosphate -> 1,2-Diacyl-sn-glycerol (dioctadec-11-enoyl, n-C18:1) + Phosphate | periplasm | - | - | -
PGPP120pp: Phosphatidylglycerol phosphate phosphatase (periplasm, n-C14:0) | H2O + Phosphatidylglycerophosphate (didodecanoyl, n-C12:0) -> Phosphatidylglycerol (didodecanoyl, n-C12:0) + Phosphate | periplasm | 3.1.3.27 | - | -
PLIPA1G120pp: Phospholipase A1 (phosphatidylglycerol, n-C12:0) (periplasm) | H2O + Phosphatidylglycerol (didodecanoyl, n-C12:0) -> 2-Acyl-sn-glycero-3-phosphoglycerol (n-C12:0) + Dodecanoate (n-C12:0) + H+ | periplasm | - | - | -
PGPP140pp: Phosphatidylglycerol phosphate phosphatase (periplasm, n-C14:0) | H2O + Phosphatidylglycerophosphate (ditetradecanoyl, n-C14:0) -> Phosphatidylglycerol (ditetradecanoyl, n-C14:0) + Phosphate | periplasm | - | - | -
PLIPA1G140pp: Phospholipase A1 (phosphatidylglycerol, n-C14:0) (periplasm) | H2O + Phosphatidylglycerol (ditetradecanoyl, n-C14:0) -> 2-Acyl-sn-glycero-3-phosphoglycerol (n-C14:0) + H+ + Tetradecanoate (n-C14:0) | periplasm | - | - | -
PLIPA2G140pp: Phospholipase A2 (phosphatidylglycerol, n-C14:0) (periplasm) | H2O + Phosphatidylglycerol (ditetradecanoyl, n-C14:0) -> 1-Acyl-sn-glycero-3-phosphoglycerol (n-C14:0) + H+ + Tetradecanoate (n-C14:0) | periplasm | - | - | -
LPLIPAL1G140pp: Lysophospholipase L1 (2-acylglycerophosphoglycerol, n-C14:0) (periplasm) | 1-Acyl-sn-glycero-3-phosphoglycerol (n-C14:0) + H2O -> Glycerophosphoglycerol + H+ + Tetradecanoate (n-C14:0) | periplasm | - | - | -
PGPP160pp: Phosphatidylglycerol phosphate phosphatase (periplasm, n-C16:0) | H2O + Phosphatidylglycerophosphate (dihexadecanoyl, n-C16:0) -> Phosphatidylglycerol (dihexadecanoyl, n-C16:0) + Phosphate | periplasm | 3.1.3.27 | - | -
PLIPA1G160pp: Phospholipase A1 (phosphatidylglycerol, n-C16:0) (periplasm) | H2O + Phosphatidylglycerol (dihexadecanoyl, n-C16:0) -> 2-Acyl-sn-glycero-3-phosphoglycerol (n-C16:0) + H+ + Hexadecanoate (n-C16:0) | periplasm | - | - | -
PLIPA2G160pp: Phospholipase A2 (phosphatidylglycerol, n-C16:0) (periplasm) | H2O + Phosphatidylglycerol (dihexadecanoyl, n-C16:0) -> 1-Acyl-sn-glycero-3-phosphoglycerol (n-C16:0) + H+ + Hexadecanoate (n-C16:0) | periplasm | - | - | -
LPLIPAL1G160pp: Lysophospholipase L1 (2-acylglycerophosphoglycerol, n-C16:0) (periplasm) | 1-Acyl-sn-glycero-3-phosphoglycerol (n-C16:0) + H2O -> Glycerophosphoglycerol + H+ + Hexadecanoate (n-C16:0) | periplasm | - | - | -
PGPP161pp: Phosphatidylglycerol phosphate phosphatase (periplasm, n-C16:1) | H2O + Phosphatidylglycerophosphate (dihexadec-9-enoyl, n-C16:1) -> Phosphatidylglycerol (dihexadec-9-enoyl, n-C16:1) + Phosphate | periplasm | 3.1.3.27 | - | -
PLIPA1G161pp: Phospholipase A1 (phosphatidylglycerol, n-C16:1) (periplasm) | H2O + Phosphatidylglycerol (dihexadec-9-enoyl, n-C16:1) -> 2-Acyl-sn-glycero-3-phosphoglycerol (n-C16:1) + H+ + Hexadecenoate (n-C16:1) | periplasm | - | - | -
PLIPA2G161pp: Phospholipase A2 (phosphatidylglycerol, n-C16:1) (periplasm) | H2O + Phosphatidylglycerol (dihexadec-9-enoyl, n-C16:1) -> 1-Acyl-sn-glycero-3-phosphoglycerol (n-C16:1) + H+ + Hexadecenoate (n-C16:1) | periplasm | - | - | -
LPLIPAL1G161pp: Lysophospholipase L1 (2-acylglycerophosphoglycerol, n-C16:1) (periplasm) | 1-Acyl-sn-glycero-3-phosphoglycerol (n-C16:1) + H2O -> Glycerophosphoglycerol + H+ + Hexadecenoate (n-C16:1) | periplasm | - | - | -
PGPP180pp: Phosphatidylglycerol phosphate phosphatase (periplasm, n-C18:0) | H2O + Phosphatidylglycerophosphate (dioctadecanoyl, n-C18:0) -> Phosphatidylglycerol (dioctadecanoyl, n-C18:0) + Phosphate | periplasm | 3.1.3.27 | - | -
PLIPA1G180pp: Phospholipase A1 (phosphatidylglycerol, n-C18:0) (periplasm) | H2O + Phosphatidylglycerol (dioctadecanoyl, n-C18:0) -> 2-Acyl-sn-glycero-3-phosphoglycerol (n-C18:0) + H+ + Octadecanoate (n-C18:0) | periplasm | - | - | -
PGPP181pp: Phosphatidylglycerol phosphate phosphatase (periplasm, n-C18:1) | H2O + Phosphatidylglycerophosphate (dioctadec-11-enoyl, n-C18:1) -> Phosphatidylglycerol (dioctadec-11-enoyl, n-C18:1) + Phosphate | periplasm | 3.1.3.27 | - | -
PLIPA1G181pp: Phospholipase A1 (phosphatidylglycerol, n-C18:1) (periplasm) | H2O + Phosphatidylglycerol (dioctadec-11-enoyl, n-C18:1) -> 2-Acyl-sn-glycero-3-phosphoglycerol (n-C18:1) + H+ + Octadecenoate (n-C18:1) | periplasm | - | - | -
PLIPA1A180pp: Phospholipase A1 (phosphatidate, n-C18:0) (periplasm) | H2O + 1,2-dioctadecanoyl-sn-glycerol 3-phosphate -> 2-octadecanoyl-sn-glycerol 3-phosphate + Octadecanoate (n-C18:0) | periplasm | 3.1.1.32 | - | -
PLIPA1E120pp: Phospholipase A1 (phosphatidylethanolamine, n-C12:0) (periplasm) | H2O + Phosphatidylethanolamine (didodecanoyl, n-C12:0) -> 2-Acyl-sn-glycero-3-phosphoethanolamine (n-C12:0) + Dodecanoate (n-C12:0) + H+ | periplasm | - | - | -
PLIPA1E140pp: Phospholipase A1 (phosphatidylethanolamine, n-C14:0) (periplasm) | H2O + Phosphatidylethanolamine (ditetradecanoyl, n-C14:0) -> 2-Acyl-sn-glycero-3-phosphoethanolamine (n-C14:0) + H+ + Tetradecanoate (n-C14:0) | periplasm | - | - | -
PLIPA1E141pp: Phospholipase A1 (phosphatidylethanolamine, n-C14:1) (periplasm) | H2O + Phosphatidylethanolamine (ditetradec-7-enoyl, n-C14:1) -> 2-Acyl-sn-glycero-3-phosphoethanolamine (n-C14:1) + H+ + Tetradecenoate (n-C14:1) | periplasm | - | - | -
PLIPA1E160pp: Phospholipase A1 (phosphatidylethanolamine, n-C16:0) (periplasm) | H2O + Phosphatidylethanolamine (dihexadecanoyl, n-C16:0) -> 2-Acyl-sn-glycero-3-phosphoethanolamine (n-C16:0) + H+ + Hexadecanoate (n-C16:0) | periplasm | 3.1.1.32 | - | -
PLIPA1E161pp: Phospholipase A1 (phosphatidylethanolamine, n-C16:1) (periplasm) | H2O + Phosphatidylethanolamine (dihexadec-9enoyl, n-C16:1) -> 2-Acyl-sn-glycero-3-phosphoethanolamine (n-C16:1) + H+ + Hexadecenoate (n-C16:1) | periplasm | - | - | -
PLIPA1E180pp: Phospholipase A1 (phosphatidylethanolamine, n-C18:0) (periplasm) | H2O + Phosphatidylethanolamine (dioctadecanoyl, n-C18:0) -> 2-Acyl-sn-glycero-3-phosphoethanolamine (n-C18:0) + H+ + Octadecanoate (n-C18:0) | periplasm | 3.1.1.32 | - | -
PLIPA1E181pp: Phospholipase A1 (phosphatidylethanolamine, n-C18:1) (periplasm) | H2O + Phosphatidylethanolamine (dioctadec-11-enoyl, n-C18:1) -> 2-Acyl-sn-glycero-3-phosphoethanolamine (n-C18:1) + H+ + Octadecenoate (n-C18:1) | periplasm | - | - | -
SO3R: Sulfite reductase | 5 H+ + 3 Nicotinamide adenine dinucleotide - reduced + Sulfite -> 3 H2O + Hydrogen sulfide + 3 Nicotinamide adenine dinucleotide | cytosol | - | - | -

Genes: WP_072888648.1, WP_072890700.1, WP_072888363.1, WP_072886884.1, WP_072887154.1, WP_072887359.1, WP_072888838.1, WP_072887480.1, WP_072890239.1, WP_072890344.1, WP_072892153.1, WP_072888712.1, WP_072891360.1